One subsystem of iCEL1273 (Mouse-GEM), a genome-scale metabolic model of Caenorhabditis elegans: 10 reactions and 4 genes.

reaction | equation | compartment | EC | gene rule | PMID
N4-(beta-N-Acetyl-D-glucosaminyl)-L-asparagine amidohydrolase | H2O + N4-(Acetyl-beta-D-glucosaminyl)asparagine <=> H+ + L-Aspartate + N-Acetyl-beta-D-glucosaminylamine | cytosol | - | R04B3.2 | -
artificial transformation of peptide to peptidyl-aspartate | L-Aspartate + Random peptide (special aminoacid carrier) => H2O + Peptide L-aspartate | cytosol | - | NA | -
Peptide-L-aspartate,2-oxoglutarate:oxygen oxidoreductase (3-hydroxylating) | 2-Oxoglutarate + O2 + Peptide L-aspartate => CO2 + Succinate + Peptide 3-hydroxy-L-aspartate | cytosol | - | K09A9.6 | -
3-hydroxy-L-aspartate demand | H2O + Peptide 3-hydroxy-L-aspartate => L-Aspartate + Random peptide (special aminoacid carrier) | cytosol | - | NA | -
artificial transformation of peptide to peptidyl-asparagine | L-Asparagine + Random peptide (special aminoacid carrier) => H2O + Peptide L-asparagine | cytosol | - | NA | -
protein N-acetylglucosaminyltransferase | UDP-N-acetyl-D-glucosamine + Peptide L-asparagine <=> H+ + UDP + Peptide-N4-(N-acetyl-beta-glucosaminyl)asparagine | cytosol | - | unknown gene | -
N-linked-glycopeptide-(N-acetyl-beta-D-glucosaminyl)-L-asparagine amidohydrolase | H2O + Peptide-N4-(N-acetyl-beta-glucosaminyl)asparagine <=> H+ + Peptide L-aspartate + N-Acetyl-beta-D-glucosaminylamine | cytosol | - | png-1 | -
Peptide-L-aspartate,2-oxoglutarate:oxygen oxidoreductase (3-hydroxylating) | 2-Oxoglutarate + O2 + Peptide L-asparagine => CO2 + Succinate + Peptide 3-hydroxy-L-asparagine | cytosol | - | K09A9.6 | -
3-hydroxy-L-arginine demand | H2O + Peptide 3-hydroxy-L-asparagine => L-Asparagine + Random peptide (special aminoacid carrier) | cytosol | - | NA | -
beta-aspartyl-N-acetylglucosaminidase | H2O + N4-(Acetyl-beta-D-glucosaminyl)asparagine <=> L-Asparagine + N-Acetyl-D-glucosamine | cytosol | - | unknown gene | -

Subsystem: Protein modification by hydroxylation